Pathway: Cyanoamino acid metabolism - Yersinia entomophaga
KEGG pathway yeg00460
Organism: Yersinia entomophaga (Prokaryotes > Bacteria > Enterobacteria > Yersinia)
The steps and any description are KEGG's general ones. This genome's genes are matched to them by orthology.
Class: Metabolism > Metabolism of other amino acids

Reactions:
L-Aspartate => L-Asparagine. ATP + L-Aspartate + Ammonia <=> AMP + Diphosphate + L-Asparagine (R00483, EC 6.3.1.1). Catalysed by aspartate--ammonia ligase: PL78_12620.
L-Asparagine => L-Aspartate. L-Asparagine + H2O <=> L-Aspartate + Ammonia (R00485, EC 3.5.1.1). Catalysed by L-asparaginase: ansB (PL78_02605), ansA (PL78_04720).
3-Cyano-L-alanine => gamma-Glutamyl-beta-cyanoalanine. 3-Cyano-L-alanine + L-Glutamate <=> gamma-Glutamyl-beta-cyanoalanine + H2O (R03970, EC 2.3.2.2). Catalysed by gamma-glutamyltranspeptidase / glutathione hydrolase: PL78_06445.
3-Aminopropiononitrile => gamma-Glutamyl-beta-aminopropiononitrile. 3-Aminopropiononitrile + L-Glutamate <=> gamma-Glutamyl-beta-aminopropiononitrile + H2O (R03971, EC 2.3.2.2). Catalysed by gamma-glutamyltranspeptidase / glutathione hydrolase: PL78_06445.
Glycine <=> L-Serine. 5,10-Methylenetetrahydrofolate + Glycine + H2O <=> Tetrahydrofolate + L-Serine (R00945, EC 2.1.2.1). Catalysed by glycine hydroxymethyltransferase: PL78_15410.
